Organism: Rattus norvegicus (translated from human by orthology)
Modification: phosphorylation
Evidence: text mining, prediction, high-throughput screens or automatic expansion of pathway diagrams; not curated as such by hand; the effect may be indirect

Proteins and sites reported downstream:
1. Atm: Ser1988 [REACH; PMID 29048667]

Upstream protein: Gtf2b